A KEGG organism pathway
Organism: Paracoccus contaminans (Prokaryotes > Bacteria > Alphaproteobacteria > Paracoccus)
Derived from the reference map by orthology, which does not show that the pathway is active here.

Genes:
  B0A89_06750: flagellar hook-basal body protein FliE [K02408]
  B0A89_04050: flagellar M-ring protein FliF [K02409]
  B0A89_02110: flagellar motor switch protein FliG [K02410]
  fliI (B0A89_06765): flagellum-specific ATP synthase FliI [K02412; EC 7.4.2.8]
  B0A89_04055: hypothetical protein [K02415]
  B0A89_06720: hypothetical protein [K02415]
  B0A89_02410: hypothetical protein [K02416]
  B0A89_04040: hypothetical protein [K02417]
  B0A89_04035: flagellar biosynthetic protein FliP [K02419]
  B0A89_06745: flagellar biosynthetic protein FliQ [K02420]
  B0A89_04080: flagellar biosynthesis protein FlhA [K02400]
  B0A89_04090: flagellar biosynthesis protein FlhB [K02401]
  B0A89_06730: flagella basal body P-ring formation protein FlgA [K02386]
  flgB (B0A89_06760): flagellar basal body rod protein FlgB [K02387]
  B0A89_06755: flagellar basal body rod protein FlgC [K02388]
  B0A89_09500: hypothetical protein [K02389]
  B0A89_06380: flagellar biosynthesis protein FlgE [K02390]
  B0A89_06740: flagellar basal-body rod protein FlgF [K02391]
  B0A89_06735: flagellar basal-body rod protein FlgG [K02392]
  B0A89_06725: flagellar basal body L-ring protein [K02393]
  flgI (B0A89_06395): flagellar biosynthesis protein FlgA [K02394]
  B0A89_09510: hypothetical protein [K02395]
  B0A89_06385: flagellar hook-associated protein FlgK [K02396]
  B0A89_06390: hypothetical protein [K02397]
  B0A89_09520: hypothetical protein [K02406]
  B0A89_04070: flagellar motor stator protein MotA [K02556]
  B0A89_06375: chemotaxis protein MotB [K02557]
  B0A89_01595: RNA polymerase sigma factor RpoD [K03086]

This pathway is Flagellar assembly - Paracoccus contaminans.
KEGG pathway pcon02040
Class: Cellular Processes > Cell motility
